Organism: Natrononativus amylolyticus CGA73, genome GCF_024362525.1 (Euryarchaeota); 3 of 4 orthologous groups of one pathway present.

- SerA, Phosphoglycerate dehydrogenase (COG0111; EC 1.1.1.95): NMQ11_RS00585 (WP_255169445.1, 528 aa), NMQ11_RS03615 (WP_255170033.1, 320 aa), NMQ11_RS05645 (WP_255170433.1, 315 aa), NMQ11_RS07030 (WP_255170698.1, 309 aa), NMQ11_RS11820 (WP_255168387.1, 323 aa)
- SerB, Phosphoserine phosphatase (COG0560; EC 3.1.3.3): NMQ11_RS00595 (WP_255169447.1, 218 aa)
- GlyA, Glycine/serine hydroxymethyltransferase (COG0112; EC 2.1.2.1): NMQ11_RS08720 (WP_255167260.1, 415 aa)
Not found in this genome: SerC (COG1932)

Pathway or system: Serine biosynthesis.
